Tetrahydrofolate interconversion in Flagellimonas oceani

Class: One-carbon metabolism. Proteins placed by automatic annotation (unreviewed entries).

Member: glycine hydroxymethyltransferase (EC 2.1.2.1). Genes: glyA (GVT53_08565, A0A6G7J1I5)
  (6R)-5,10-methylene-5,6,7,8-tetrahydrofolate + glycine + H2O = (6S)-5,6,7,8-tetrahydrofolate + L-serine [RHEA:15481]
Member: methylenetetrahydrofolate reductase (NADH) (EC 1.5.1.54); methylenetetrahydrofolate reductase [NAD(P)H] (EC 1.5.1.20). Genes: metF (GVT53_00430, A0A6G7IYA1)
  (6S)-5-methyl-5,6,7,8-tetrahydrofolate + NAD(+) = (6R)-5,10-methylene-5,6,7,8-tetrahydrofolate + NADH + H(+) [RHEA:19821]
Member: formate--tetrahydrofolate ligase (EC 6.3.4.3). Genes: fhs (GVT53_15855, A0A6G7J639)
  (6S)-5,6,7,8-tetrahydrofolate + formate + ATP = (6R)-10-formyltetrahydrofolate + ADP + phosphate [RHEA:20221]
Member: methylenetetrahydrofolate dehydrogenase (NADP(+)) (EC 1.5.1.5); methenyltetrahydrofolate cyclohydrolase (EC 3.5.4.9). Genes: folD (GVT53_13355, A0A6G7J562)
  (6R)-5,10-methylene-5,6,7,8-tetrahydrofolate + NADP(+) = (6R)-5,10-methenyltetrahydrofolate + NADPH [RHEA:22812]
  (6R)-5,10-methenyltetrahydrofolate + H2O = (6R)-10-formyltetrahydrofolate + H(+) [RHEA:23700]
